A KEGG organism pathway
Organism: Aspergillus flavus (Eukaryotes > Fungi > Ascomycetes > Eurotiomycetes)
The steps and any description are KEGG's general ones. This genome's genes are matched to them by orthology.

Reaction sequence 1
1) beta-D-Glucose 6-phosphate => D-Glucono-1,5-lactone 6-phosphate. beta-D-Glucose 6-phosphate + NADP+ <=> D-Glucono-1,5-lactone 6-phosphate + NADPH + H+ (R02736, EC 1.1.1.363, 1.1.1.49). Catalysed by glucose-6-phosphate 1-dehydrogenase: AFLA_004246. Alternatively: beta-D-Glucose 6-phosphate + NAD+ <=> D-Glucono-1,5-lactone 6-phosphate + NADH + H+ (R10907, EC 1.1.1.363). Catalysed by glucose-6-phosphate 1-dehydrogenase: AFLA_004246.
2) D-Glucono-1,5-lactone 6-phosphate => 6-Phospho-D-gluconate. D-Glucono-1,5-lactone 6-phosphate + H2O <=> 6-Phospho-D-gluconate (R02035, EC 3.1.1.31). Catalysed by 6-phosphogluconolactonase: AFLA_003604.
3) 6-Phospho-D-gluconate => D-Ribulose 5-phosphate. 6-Phospho-D-gluconate + NADP+ <=> D-Ribulose 5-phosphate + CO2 + NADPH + H+ (R01528, EC 1.1.1.44). Catalysed by 6-phosphogluconate dehydrogenase: AFLA_001570, AFLA_012670. Alternatively: 6-Phospho-D-gluconate + NAD+ <=> D-Ribulose 5-phosphate + CO2 + NADH + H+ (R10221, EC 1.1.1.343). Catalysed by 6-phosphogluconate dehydrogenase: AFLA_001570, AFLA_012670.
4) D-Ribulose 5-phosphate <=> D-Xylulose 5-phosphate (R01529, EC 5.1.3.1). Catalysed by ribulose-phosphate 3-epimerase: AFLA_002019.
5) From the product of step 3: D-Ribulose 5-phosphate <=> D-Ribose 5-phosphate. D-Ribose 5-phosphate <=> D-Ribulose 5-phosphate (R01056, EC 5.3.1.6). Catalysed by ribose 5-phosphate isomerase A: AFLA_006571; ribose 5-phosphate isomerase B: AFLA_005735.
6) D-Ribose 5-phosphate + D-Xylulose 5-phosphate <=> Sedoheptulose 7-phosphate + D-Glyceraldehyde 3-phosphate. Sedoheptulose 7-phosphate + D-Glyceraldehyde 3-phosphate <=> D-Ribose 5-phosphate + D-Xylulose 5-phosphate (R01641, EC 2.2.1.1). Catalysed by transketolase: AFLA_002251.
7) Sedoheptulose 7-phosphate + D-Glyceraldehyde 3-phosphate <=> D-Erythrose 4-phosphate + D-Fructose 6-phosphate (R08575, EC 2.2.1.2). Catalysed by transaldolase: AFLA_010137.
8) D-Erythrose 4-phosphate + D-Xylulose 5-phosphate <=> D-Fructose 6-phosphate + D-Glyceraldehyde 3-phosphate. D-Fructose 6-phosphate + D-Glyceraldehyde 3-phosphate <=> D-Erythrose 4-phosphate + D-Xylulose 5-phosphate (R01067, EC 2.2.1.1). Catalysed by transketolase: AFLA_002251.
9) D-Fructose 6-phosphate <=> alpha-D-Glucose 6-phosphate. alpha-D-Glucose 6-phosphate <=> D-Fructose 6-phosphate (R13199, EC 5.3.1.9). Catalysed by glucose-6-phosphate isomerase: AFLA_008062.
10) alpha-D-Glucose 6-phosphate <=> beta-D-Glucose 6-phosphate (R02739, EC 5.3.1.9). Catalysed by glucose-6-phosphate isomerase: AFLA_008062.

Reaction sequence 2 (genes listed for only part of it)
1) D-Ribulose 5-phosphate + Formaldehyde <=> D-arabino-Hex-3-ulose 6-phosphate. Reaction R05338. No gene is listed for this step.
2) D-arabino-Hex-3-ulose 6-phosphate <=> D-Fructose 6-phosphate. Reaction R05339. No gene is listed for this step.
3) D-Fructose 6-phosphate => D-Fructose 1,6-bisphosphate. ATP + D-Fructose 6-phosphate <=> ADP + D-Fructose 1,6-bisphosphate (R00756, EC 2.7.1.11). Catalysed by 6-phosphofructokinase 1: AFLA_000288, AFLA_013924.
4) D-Fructose 1,6-bisphosphate <=> D-Glyceraldehyde 3-phosphate. D-Fructose 1,6-bisphosphate <=> Glycerone phosphate + D-Glyceraldehyde 3-phosphate (R01068, EC 4.1.2.13). Catalysed by fructose-bisphosphate aldolase, class II: AFLA_000958, AFLA_004982, AFLA_008460, AFLA_011034, AFLA_011301, AFLA_013994.

Further reactions
- D-Ribose 5-phosphate <=> 5-Phospho-alpha-D-ribose 1-diphosphate. ATP + D-Ribose 5-phosphate <=> AMP + 5-Phospho-alpha-D-ribose 1-diphosphate (R01049, EC 2.7.6.1). Catalysed by ribose-phosphate pyrophosphokinase: AFLA_000531, AFLA_002511, AFLA_003218.
- D-Xylulose 5-phosphate => D-Glyceraldehyde 3-phosphate. D-Xylulose 5-phosphate + Orthophosphate <=> Acetyl phosphate + D-Glyceraldehyde 3-phosphate + H2O (R01621, EC 4.1.2.9). Catalysed by xylulose-5-phosphate/fructose-6-phosphate phosphoketolase: AFLA_001061, AFLA_002432.
- D-Fructose 1,6-bisphosphate => D-Fructose 6-phosphate. D-Fructose 1,6-bisphosphate + H2O <=> D-Fructose 6-phosphate + Orthophosphate (R00762, EC 3.1.3.11). Catalysed by fructose-1,6-bisphosphatase I: AFLA_000581.
- alpha-D-Glucose 6-phosphate <=> beta-D-Fructose 6-phosphate (R02740, EC 5.3.1.9). Catalysed by glucose-6-phosphate isomerase: AFLA_008062.
- D-Gluconic acid => 6-Phospho-D-gluconate. ATP + D-Gluconic acid <=> ADP + 6-Phospho-D-gluconate (R01737, EC 2.7.1.12). Catalysed by gluconokinase: AFLA_000664.
- D-Glucono-1,5-lactone => D-Gluconic acid. D-Glucono-1,5-lactone + H2O <=> D-Gluconic acid (R01519, EC 3.1.1.17). Catalysed by gluconolactonase: AFLA_005012, AFLA_005150, AFLA_009212.
- D-Ribose <=> D-Ribose 5-phosphate. ATP + D-Ribose <=> ADP + D-Ribose 5-phosphate (R01051, EC 2.7.1.15). Catalysed by ribokinase: AFLA_011814, AFLA_012364.
- alpha-D-Ribose 1-phosphate <=> D-Ribose 5-phosphate (R01057, EC 5.4.2.2). Catalysed by phosphoglucomutase: AFLA_000938, AFLA_007872.
- beta-D-Glucose => D-Glucono-1,5-lactone. beta-D-Glucose + Oxygen <=> D-Glucono-1,5-lactone + Hydrogen peroxide (R01522, EC 1.1.3.4). Catalysed by glucose oxidase: AFLA_002264.
- 2-Deoxy-D-ribose 5-phosphate <=> D-Glyceraldehyde 3-phosphate. 2-Deoxy-D-ribose 5-phosphate <=> D-Glyceraldehyde 3-phosphate + Acetaldehyde (R01066, EC 4.1.2.4). Catalysed by deoxyribose-phosphate aldolase: AFLA_012166.
- Deoxyribose <=> 2-Deoxy-D-ribose 5-phosphate. 2-Deoxy-D-ribose 5-phosphate + ADP <=> Deoxyribose + ATP (R02750, EC 2.7.1.15). Catalysed by ribokinase: AFLA_011814, AFLA_012364.

The pathway described above: Pentose phosphate pathway - Aspergillus flavus
KEGG pathway afv00030
Class: Metabolism > Carbohydrate metabolism

Modules complete in this genome
- Pentose phosphate pathway (Pentose phosphate cycle) (M00004)
- PRPP biosynthesis, ribose-5P => PRPP (M00005)
- Pentose phosphate pathway, oxidative phase, glucose-6P => ribulose-5P (M00006)
- Pentose phosphate pathway, non-oxidative phase, fructose-6P => ribose-5P (M00007)
